Cytoskeleton organisation > microfilament network > actin polymerisation
Vanilla planifolia, MapMan bin assignment (PLAZA 5.0)

Identifier: 20.2.2
Parent bin: Cytoskeleton organisation > microfilament network
Child terms with annotated genes: Cytoskeleton organisation > microfilament network > actin polymerisation > Arp2/3 actin polymerization initiation complex (9); Cytoskeleton organisation > microfilament network > actin polymerisation > SCAR/WAVE ARP2/3-activating complex (10); Cytoskeleton organisation > microfilament network > actin polymerisation > profilin actin nucleation protein (3); Cytoskeleton organisation > microfilament network > actin polymerisation > fimbrin actin-crosslinking factor (5); Cytoskeleton organisation > microfilament network > actin polymerisation > villin actin-crosslinking factor (11); Cytoskeleton organisation > microfilament network > actin polymerisation > formin actin filament elongation factor activities (20); Cytoskeleton organisation > microfilament network > actin polymerisation > actin capping protein heterodimer (5); Cytoskeleton organisation > microfilament network > actin polymerisation > actin-depolymerizing factor (ADF) (13)

Cytoskeleton organisation > microfilament network > actin polymerisation > Arp2/3 actin polymerization initiation complex (9):
- HPP92_009947
- HPP92_021894
- HPP92_005201
- HPP92_011532
- HPP92_025809
- HPP92_006207
- HPP92_006972
- HPP92_011540
- HPP92_015184

Cytoskeleton organisation > microfilament network > actin polymerisation > SCAR/WAVE ARP2/3-activating complex (10):
- HPP92_018098
- HPP92_013019
- HPP92_004043
- HPP92_023154
- HPP92_021523
- HPP92_021497
- HPP92_013016
- HPP92_017169
- HPP92_020198
- HPP92_009667

Cytoskeleton organisation > microfilament network > actin polymerisation > profilin actin nucleation protein (3):
- HPP92_006385
- HPP92_009086
- HPP92_009807

Cytoskeleton organisation > microfilament network > actin polymerisation > fimbrin actin-crosslinking factor (5):
- HPP92_003011
- HPP92_006951
- HPP92_006957
- HPP92_007480
- HPP92_027545

Cytoskeleton organisation > microfilament network > actin polymerisation > villin actin-crosslinking factor (11):
HPP92_006732, HPP92_011278, HPP92_018364, HPP92_015333, HPP92_015304, HPP92_011300, HPP92_000145, HPP92_013460, HPP92_013456, HPP92_000144, HPP92_013457

Cytoskeleton organisation > microfilament network > actin polymerisation > formin actin filament elongation factor activities (20):
HPP92_004141 HPP92_005899 HPP92_006061 HPP92_007032 HPP92_007066 HPP92_007067 HPP92_007400 HPP92_009538 HPP92_010510 HPP92_010823 HPP92_011438 HPP92_011684 HPP92_011689 HPP92_011718 HPP92_011719 HPP92_012508 HPP92_017049 HPP92_021962 HPP92_025339 HPP92_026960

Cytoskeleton organisation > microfilament network > actin polymerisation > actin capping protein heterodimer (5):
HPP92_020840, HPP92_020745, HPP92_020839, HPP92_002147, HPP92_020744

Cytoskeleton organisation > microfilament network > actin polymerisation > actin-depolymerizing factor (ADF) (13):
- HPP92_018053
- HPP92_018058
- HPP92_026234
- HPP92_006602
- HPP92_019558
- HPP92_005066
- HPP92_002424
- HPP92_005047
- HPP92_025487
- HPP92_018679
- HPP92_012993
- HPP92_018661
- HPP92_002440
